Ubiquinone biosynthesis in Bordetella genomosp. 5

Class: Cofactor biosynthesis. Proteins placed by automatic annotation (unreviewed entries).

Member: chorismate lyase (EC 4.1.3.40). Genes: ubiC (CAL25_07985, A0A261TX63)
  chorismate = 4-hydroxybenzoate + pyruvate [RHEA:16505]
Member: 4-hydroxybenzoate polyprenyltransferase (EC 2.5.1.39). Genes: ubiA (CAL25_00265, A0A261U209)
  all-trans-octaprenyl diphosphate + 4-hydroxybenzoate = 4-hydroxy-3-(all-trans-octaprenyl)benzoate + diphosphate [RHEA:27782]
Member: 2-methoxy-6-polyprenyl-1,4-benzoquinol methylase (EC 2.1.1.201); demethylmenaquinone methyltransferase (EC 2.1.1.163). Genes: ubiE (CAL25_03310, A0A261U1R8)
  a 2-methoxy-6-(all-trans-polyprenyl)benzene-1,4-diol + S-adenosyl-L-methionine = a 5-methoxy-2-methyl-3-(all-trans-polyprenyl)benzene-1,4-diol + S-adenosyl-L-homocysteine + H(+) [RHEA:28286]
  a 2-demethylmenaquinol + S-adenosyl-L-methionine = a menaquinol + S-adenosyl-L-homocysteine + H(+) [RHEA:42640]
Member: 4-hydroxy-3-polyprenylbenzoate decarboxylase (EC 4.1.1.98). Genes: ubiD (CAL25_20915, A0A261T9C0)
  a 4-hydroxy-3-(all-trans-polyprenyl)benzoate + H(+) = a 2-(all-trans-polyprenyl)phenol + CO2 [RHEA:41680]
Member: 3-demethylubiquinol 3-O-methyltransferase (EC 2.1.1.64); 2-polyprenyl-6-hydroxyphenol methylase (EC 2.1.1.222). Genes: ubiG (CAL25_14280, A0A261TKP2)
  a 3-demethylubiquinol + S-adenosyl-L-methionine = a ubiquinol + S-adenosyl-L-homocysteine + H(+) [RHEA:44380]
  a 3-(all-trans-polyprenyl)benzene-1,2-diol + S-adenosyl-L-methionine = a 2-methoxy-6-(all-trans-polyprenyl)phenol + S-adenosyl-L-homocysteine + H(+) [RHEA:31411]
Member: 3-demethoxyubiquinol 3-hydroxylase (EC 1.14.99.60). Genes: coq7 (CAL25_22460, A0A261T4D8)
  a 5-methoxy-2-methyl-3-(all-trans-polyprenyl)benzene-1,4-diol + AH2 + O2 = a 3-demethylubiquinol + A + H2O [RHEA:50908]
Other members. Genes: CAL25_20590 (A0A261T8L3), ubiK (CAL25_16460, A0A261TEB9), CAL25_02370 (A0A261U004), ubiJ (CAL25_03320, A0A261U0N9), ubiB (CAL25_03325, A0A261U2G8)
